Organism: Pseudomonas savastanoi pv. phaseolicola 1448A. Proteins placed by automatic annotation (unreviewed entries).

Sub-pathway: (R)-pantoate from 3-methyl-2-oxobutanoate
Step 2 of 2: 2-dehydropantoate 2-reductase (EC 1.1.1.169). Genes: panE1 (PSPPH_2045, Q48K11)
  (R)-pantoate + NADP(+) = 2-dehydropantoate + NADPH + H(+) [RHEA:16233]

Pathway: (R)-pantothenate biosynthesis (cofactor biosynthesis) in Pseudomonas savastanoi pv. phaseolicola 1448A.
